One subsystem of EMBL GEMs Treponema bryantii NK4A124, a genome-scale metabolic model of Treponema bryantii NK4A124: 14 reactions and 5 genes.
The model file names no subsystems; reactions are grouped by the subsystem or pathway that their identifiers have in BiGG, VMH, KEGG or MetaCyc, so a group may be only a fragment of its pathway.

- 2-Oxobutanoate + H+ + Pyruvate → (S)-2-Aceto-2-hydroxybutanoate + CO2 in the cytosol. 2-aceto-2-hydroxybutanoate synthase (EC 2.2.1.6), no gene assigned.
- (S)-2-Aceto-2-hydroxybutanoate + H+ + NADPH ⇌ (R)-2,3-Dihydroxy-3-methylpentanoate + NADP+ in the cytosol. Ketol-acid reductoisomerase (2-Acetolactate) (EC 1.1.1.86), encoded by WP_022932907.1.
- (R)-2,3-Dihydroxy-3-methylpentanoate → (S)-3-Methyl-2-oxopentanoate + H2O in the cytosol. Dihydroxy-acid dehydratase (2,3-dihydroxy-3-methylpentanoate) (EC 4.2.1.9), encoded by WP_022931151.1.
- 2-Oxoglutarate + L-Isoleucine ⇌ (S)-3-Methyl-2-oxopentanoate + L-Glutamate in the cytosol. Isoleucine transaminase (EC 2.6.1.42), encoded by WP_022930886.1.
- 2-Oxoglutarate + L-Leucine ⇌ 4-Methyl-2-oxopentanoate + L-Glutamate in the cytosol. Leucine transaminase (EC 2.6.1.67), encoded by WP_022930886.1.
- 2-Oxoglutarate + L-Valine ⇌ 3-Methyl-2-oxobutanoate + L-Glutamate in the cytosol. Valine transaminase (EC 2.6.1.6), encoded by WP_022930886.1.
- 3-Methyl-2-oxobutanoate + Acetyl-CoA + H2O → 3-Carboxy-3-hydroxy-4-methylpentanoate + CoA + H+ in the cytosol. 2-isopropylmalate synthase (EC 2.3.3.13), encoded by WP_022931149.1 or WP_022932894.1.
- 2-Isopropylmaleate + H2O ⇌ 3-Carboxy-3-hydroxy-4-methylpentanoate in the cytosol. 2-isopropylmalate hydratase (EC 4.2.1.33), no gene assigned.
- H+ + 2 Pyruvate → (S)-2-Acetolactate + CO2 in the cytosol. Acetolactate synthase (EC 2.2.1.6), no gene assigned.
- (R)-2,3-Dihydroxy-3-methylbutanoate + NADP+ ⇌ (S)-2-Acetolactate + H+ + NADPH in the cytosol. Ketol-acid reductoisomerase (2,3-dihydroxy-3-methylbutanoate) (EC 1.1.1.86), encoded by WP_022932907.1.
- (R)-2,3-Dihydroxy-3-methylbutanoate → 3-Methyl-2-oxobutanoate + H2O in the cytosol. Dihydroxy-acid dehydratase (2,3-dihydroxy-3-methylbutanoate) (EC 4.2.1.9), encoded by WP_022931151.1.
- 3-Carboxy-2-hydroxy-4-methylpentanoate + NAD+ → 3-Carboxy-4-methyl-2-oxopentanoate + H+ + NADH in the cytosol. 3-isopropylmalate dehydrogenase (EC 1.1.1.85), no gene assigned.
- 3-Carboxy-4-methyl-2-oxopentanoate + H+ → 4-Methyl-2-oxopentanoate + CO2 in the cytosol. 2-Oxo-4-methyl-3-carboxypentanoate decarboxylation (EC 1.1.1.85), spontaneous (no gene).
- 3-Carboxy-2-hydroxy-4-methylpentanoate ⇌ 2-Isopropylmaleate + H2O in the cytosol. 3-isopropylmalate dehydratase (EC 4.2.1.33), no gene assigned.

Subsystem: Valine, leucine, and isoleucine metabolism